Lysine biosynthesis in Nonlabens dokdonensis DSW-6

Genome GCF_000332115.1 (Bacteroidota); 10 of 12 orthologous groups present.

- MetL1, Aspartate kinase (COG0527; EC 2.7.2.4): DDD_RS08535 (WP_015362424.1, 428 aa), DDD_RS15430 (WP_015363880.1, 444 aa), DDD_RS15580 (WP_015363913.1, 814 aa)
- Asd, Aspartate-semialdehyde dehydrogenase (COG0136; EC 1.2.1.11): DDD_RS06290 (WP_015361954.1, 329 aa)
- DapA, 4-hydroxy-tetrahydrodipicolinate synthase (COG0329; EC 4.3.3.7): DDD_RS17060 (WP_015364218.1, 292 aa)
- DapB, 4-hydroxy-tetrahydrodipicolinate reductase (COG0289; EC 1.17.1.8): DDD_RS13530 (WP_015363478.1, 234 aa)
- DapD, Tetrahydrodipicolinate N-succinyltransferase (COG2171; EC 2.3.1.117): DDD_RS01785 (WP_015361006.1, 271 aa)
- AbgB, N-acetyldiaminopimelate deacetylase (COG1473; EC 3.5.1.47): DDD_RS12390 (WP_015363236.1, 428 aa)
- DapF, Diaminopimelate epimerase (COG0253; EC 5.1.1.7): DDD_RS12225 (WP_015363204.1, 260 aa)
- LysA, Diaminopimelate decarboxylase (COG0019; EC 4.1.1.20): DDD_RS13575 (WP_015363488.1, 410 aa)
- LysX, LysW-2-aminoadipate ligase (COG0189; EC 6.3.2.43): DDD_RS05300 (WP_015361748.1, 292 aa), DDD_RS14525 (WP_015363690.1, 343 aa)
- Saccharopine reductase, EC 1.5.1.10 (COG1748): DDD_RS05040 (WP_015361690.1, 454 aa)
Not found in this genome: ARO8 (COG1167), Lys2b (COG3320)
